EMBL GEMs Rhizobium rhizogenes NBRC 13257: Membrane Metabolism
Organism: Rhizobium rhizogenes NBRC 13257
13 reactions and 5 genes.
The model file names no subsystems; reactions are grouped by the subsystem or pathway that their identifiers have in BiGG, VMH, KEGG or MetaCyc, so a group may be only a fragment of its pathway.

1. FASm220
   3 H+ + (S)-Methylmalonyl-CoA + 2 Nicotinamide adenine dinucleotide phosphate - reduced + Arachidic acid → CO2 + Coenzyme A + H2O + 2 Nicotinamide adenine dinucleotide phosphate + Methyl behenic acid  (cytosol)
   Genes: WP_012651230.1

2. FASm240
   3 H+ + (S)-Methylmalonyl-CoA + 2 Nicotinamide adenine dinucleotide phosphate - reduced + Methyl behenic acid → CO2 + Coenzyme A + H2O + 2 Nicotinamide adenine dinucleotide phosphate + Dimethyl lignoceric acid  (cytosol)
   Genes: WP_012651230.1

3. FASm260
   3 H+ + (S)-Methylmalonyl-CoA + 2 Nicotinamide adenine dinucleotide phosphate - reduced + Dimethyl lignoceric acid → CO2 + Coenzyme A + H2O + 2 Nicotinamide adenine dinucleotide phosphate + Tri-methyl hexacosanoate  (cytosol)
   Genes: WP_012651230.1

4. FASm280
   3 H+ + (S)-Methylmalonyl-CoA + 2 Nicotinamide adenine dinucleotide phosphate - reduced + Tri-methyl hexacosanoate → CO2 + Coenzyme A + H2O + 2 Nicotinamide adenine dinucleotide phosphate + Tetra-methyl octacosanoate  (cytosol)
   Genes: WP_012651230.1

5. PDIMAS
   2 H+ + 2 Tetra-methyl octacosanoate + Phthiocerol A → 2 H2O + Phthiocerol dimycocerosate A (Mtb)  (cytosol)

6. GGLUCT2
   5 L Glutamyl L alanine → L-Alanine + 5-Oxoproline  (cytosol)

7. ARACHTA
   Acyl carrier protein + Arachidyl coenzyme A ⇌ Coenzyme A + Eicosanoyl-ACP (n-C20:0)  (cytosol)

8. PREPTHS
   14 H+ + 2 Malonyl-CoA + 2 (S)-Methylmalonyl-CoA + 10 Nicotinamide adenine dinucleotide phosphate - reduced + Eicosanoyl-ACP (n-C20:0) → 2 CO2 + 4 Coenzyme A + 5 H2O + 10 Nicotinamide adenine dinucleotide phosphate + Phthiocerol precursor bound ACP  (cytosol)
   Genes: WP_012651230.1 and WP_042472608.1 and WP_042476283.1

9. PREPHACPH
   H2O + Phthiocerol precursor bound ACP → Acyl carrier protein + H+ + Phthiocerol precursor  (cytosol)
   Genes: WP_042472594.1

10. PREPTTA
   Acyl carrier protein + Phthiocerol precursor bound coenzyme A ⇌ Coenzyme A + Phthiocerol precursor bound ACP  (cytosol)

11. FACOALPREPH
   ATP + Coenzyme A + Phthiocerol precursor → AMP + Diphosphate + Phthiocerol precursor bound coenzyme A  (cytosol)
   Genes: WP_065663938.1

12. PHTHDLS
   H+ + Phthiocerol precursor → CO2 + Phthiodolone  (cytosol)

13. PHTHS
   S-Adenosyl-L-methionine + Nicotinamide adenine dinucleotide phosphate - reduced + Phthiodolone → S-Adenosyl-L-homocysteine + Nicotinamide adenine dinucleotide phosphate + Phthiocerol A  (cytosol)

Genes: WP_065663938.1, WP_012651230.1, WP_042472594.1, WP_042472608.1, WP_042476283.1